L-ascorbate degradation V

Organism: Zea mays Ki11
Source: MaizeGDB_E2P2_Ki11 E2P2 pathway table (computationally predicted pathway/genome database)

Identifier: PWY-6959
Pathway class: L-Ascorbate Degradation
Evidence in the reference record: computational

Summary (from the reference record of this pathway):
Summary from MetaCyc:

General Background

L-ascorbate, also known as vitamin C, fulfils multiple essential roles in both plants and animals. Being a strong reducing agent, it functions as an antioxidant and a redox buffer. It is also a cofactor for several enzymes, which are involved in many important pathways, including collagen hydroxylation, carnitine biosynthesis, norepinephrine biosynthesis, and hormone and tyrosine metabolism. In plants L-ascorbate is also implicated in defense against pathogens and in control of plant growth and development. A significant proportion of a plant’s ascorbate is found in the apoplast (the aqueous solution permeating the cell walls) [PMID 15608627].

Under aerobic conditions L-ascorbate is oxidized in cells to dehydroascorbate (via the radical monodehydroascorbate radical), which can be recycled back to ascorbate by the ascorbate glutathione cycle. However, once formed, dehydroascorbate can be further broken down in vivo by irreversible reactions, escaping the ascorbate glutathione cycle.

Several pathways for the irreversible catabolism of ascorbate have been described. Facultatively aerobic bacteria such as Escherichia coli and Klebsiella pneumoniae degrade L-ascorbate by different pathways under aerobic and anaerobic conditions (see L-ascorbate degradation II (bacterial, aerobic) and L-ascorbate degradation I (bacterial, anaerobic)). The anaerobic pathway begins with phosphorylation of ascorbate (mediated by a PTS-type transporter), while the aerobic pathway proceeds via 2,3-didehydro-L-gulonate. Both pathways produce D-xylulose 5-phosphate, a centeral metabolite that is fed into the pentose phosphate pathway [PMID 18708499].

Plants from the Vitaceae family (e.g. grapes) metabolize ascorbate to L-tartrate via the intermediates 2-keto-L-gulonate and L-idonate (see pathway L-ascorbate degradation IV). The tartrate skeleton is derived from carbons 1-4 of L-ascorbate, indicating a cleavage between carbons 4 and 5 [PMID 16567629]. 

The geraniaceous plant Pelargonium crispum metabolizes ascorbate to L-tartrate and oxalate via a different pathway, with L-threonate, rather than L-idonate, as an intermediate (see pathway L-ascorbate degradation III). In this case the tartrate skeleton is derived from carbons 3-6 of L-ascorbate, indicating a cleavage between carbons 2 and 3 [PMID 15862089]. Grapes are also known to accumulate oxalate, and thus may be using both pathways to generate tartrate.

About This Pathway

2,3-didehydro-L-gulonate (DKG) is a well established degradation product of dehydroascorbate (DHA), although the pathway(s) it is involved in are not well characterized. A study of ascorbate degradation by human lens homogenates found that under non-oxidative conditions DHA was hydrolyzed to DKG, which was subsequently converted to oxalate and L-erythrulose [PMID 10727845]. These findings contradicted an earlier study of L-ascorbate degradation into oxalate in several plants, which found that DKG was a very poor substrate for oxalate production (although it is possible that the pathways differ among plants and animals) [PMID 16659288].

This pathway describes the findings of a careful study that evaluated the different chemical reactions involved in DHA catabolism in the plant apoplast [PMID 21846329]. The study determined that DHA is a branch point in ascorbate catabolism - under oxidative conditions it is oxidized to oxalate and its esters (see L-ascorbate degradation III), while under non-oxidative conditions it is hydrolyzed to DKG. The oxidation:hydrolysis ratio is determined by the concentration of reactive oxygen species. 

Under non-enzymatic, non-oxidative conditions, DKG was formed slowly and converted to 2-carboxy-L-xylonolactone, which was reversibly de-lactonized to 2-carboxy-L-threo-pentonate [PMID 21846329]. There was little evidence for enzyme activity in the catabolism of DKG. The presence of either L-ascorbate or hydrogen peroxide supressed the formation of 2-carboxy-L-xylonolactone, suggesting that DKG was diverted under these conditions to competing oxidative pathways.

The fact that the pathway proceeds non-enzymatically suggests that it may occur in the apoplast of most, if not all plants.

Steps:
1. 2 L-ascorbate + hydrogen peroxide => L-ascorbate + dehydroascorbate + 2 H2O (EC 1.11.1.11; RXN-12440; spontaneous)
   enzyme: L-ascorbate peroxidase, encoded by Zm00030ab013370, Zm00030ab029010, Zm00030ab035510, Zm00030ab071230, Zm00030ab082050, Zm00030ab084340, Zm00030ab112030, Zm00030ab112310, Zm00030ab185020, Zm00030ab204070, Zm00030ab208990, Zm00030ab211130, Zm00030ab245380, Zm00030ab274290, Zm00030ab277730, Zm00030ab331730, Zm00030ab399730, Zm00030ab411690, Zm00030ab424160
2. dehydroascorbate + H2O + H+ => dehydroascorbate (bicyclic form) (RXN-12862; spontaneous)
3. dehydroascorbate (bicyclic form) => 2,3-didehydro-L-gulonate + H+ (RXN-12861; spontaneous)
   follows step 1
4. 2,3-didehydro-L-gulonate => 2-carboxy-L-xylonolactone (RXN-12870; spontaneous)
5. 2-carboxy-L-xylonolactone + H2O => 2-carboxy-L-threo-pentonate + H+ (RXN-12871; spontaneous)

Genes (19): Zm00030ab013370, Zm00030ab029010, Zm00030ab035510, Zm00030ab071230, Zm00030ab082050, Zm00030ab084340, Zm00030ab112030, Zm00030ab112310, Zm00030ab185020, Zm00030ab204070, Zm00030ab208990, Zm00030ab211130, Zm00030ab245380, Zm00030ab274290, Zm00030ab277730, Zm00030ab331730, Zm00030ab399730, Zm00030ab411690, Zm00030ab424160
